One subsystem of EMBL GEMs Gloeobacter kilaueensis JS1, a genome-scale metabolic model of Gloeobacter kilaueensis JS1: 3 reactions and 7 genes.
The model file names no subsystems; reactions are grouped by the subsystem or pathway that their identifiers have in BiGG, VMH, KEGG or MetaCyc, so a group may be only a fragment of its pathway.

1. Glycolate oxidase, EC 1.1.3.15
   Glycolate + O2 => Glyoxylate + Hydrogen peroxide  (cytosol)
   Genes: WP_023174951.1 or (WP_023171378.1 and WP_023171379.1 and WP_023172717.1)

2. Glyoxylate oxidase
   Glyoxylate + H2O + NAD+ => 2 H+ + NADH + Oxalate  (cytosol)
   Genes: WP_023171268.1 or WP_023174453.1

3. Serine-glyoxilate aminotransferase, EC 2.6.1.45
   Glyoxylate + L-Serine <=> Glycine + Hydroxypyruvate  (cytosol)
   Genes: WP_023173919.1

Genes: WP_023171268.1, WP_023174453.1, WP_023174951.1, WP_023171378.1, WP_023171379.1, WP_023172717.1, WP_023173919.1

Subsystem: Glyoxylate and dicarboxylate metabolism